Organism: Flavobacterium sandaracinum. Proteins placed by automatic annotation (unreviewed entries).

Sub-pathway: N-formimidoyl-L-glutamate from L-histidine
Step 1 of 3: histidine ammonia-lyase (EC 4.3.1.3). Genes: hutH (E0F91_03360, A0A4R5D4U4)
  L-histidine = trans-urocanate + NH4(+) [RHEA:21232]
Step 2 of 3: urocanate hydratase (EC 4.2.1.49). Genes: E0F91_13400 (A0A4V2Z0S0)
  4-imidazolone-5-propanoate = trans-urocanate + H2O [RHEA:13101]
Step 3 of 3: imidazolonepropionase (EC 3.5.2.7). Genes: hutI (E0F91_12035, A0A4R5CY04)
  4-imidazolone-5-propanoate + H2O = N-formimidoyl-L-glutamate [RHEA:23660]

Pathway: L-histidine degradation into L-glutamate (amino-acid degradation) in Flavobacterium sandaracinum.
